Organism: Homo sapiens

Components:
1. TNNT1 (Troponin T, slow skeletal muscle, UniProt P13805)
2. TNNI3 (Troponin I, cardiac muscle, UniProt P19429)
3. CD33 (Myeloid cell surface antigen CD33, UniProt P20138)
4. TNNI2 (Troponin I, fast skeletal muscle, UniProt P48788)
5. TNNC1 (Troponin C, slow skeletal and cardiac muscles, UniProt P63316)
6. C22orf39 (Synaptic plasticity regulator PANTS, UniProt Q6P5X5)
7. MYO3A (Myosin-IIIa, UniProt Q8NEV4)

hu.MAP: huMAP3_13496.1
Evidence: machine learning method evidence used in automatic assertion (ECO:0008004)

Complex: Predicted complex C22orf39-CD33-MYO3A-TNNC1 and others
Complex Portal accession: CPX-25134